KDO(2)-lipid A biosynthesis in Rhizobium metallidurans

Class: Glycolipid biosynthesis. Proteins placed by automatic annotation (unreviewed entries).

Other members. Genes: GGQ67_000866 (A0A7W6CMZ7), acpP (GGQ67_001498, A0A7W6CT08)
